Chorismate biosynthesis in Trueperella bialowiezensis

Class: Metabolic intermediate biosynthesis. Proteins placed by automatic annotation (unreviewed entries).

Sub-pathway: chorismate from D-erythrose 4-phosphate and phosphoenolpyruvate
Step 1 of 7: 3-deoxy-7-phosphoheptulonate synthase (EC 2.5.1.54). Genes: aroH (NCTC13354_00209, A0A3S5EVY1)
  D-erythrose 4-phosphate + phosphoenolpyruvate + H2O = 7-phospho-2-dehydro-3-deoxy-D-arabino-heptonate + phosphate [RHEA:14717]
Step 2 of 7: 3-dehydroquinate synthase (EC 4.2.3.4); shikimate kinase (EC 2.7.1.71). Genes: aroB (NCTC13354_00132, A0A3S4VS02)
  7-phospho-2-dehydro-3-deoxy-D-arabino-heptonate = 3-dehydroquinate + phosphate [RHEA:21968]
  shikimate + ATP = 3-phosphoshikimate + ADP + H(+) [RHEA:13121]
Step 3 of 7: 3-dehydroquinate dehydratase (EC 4.2.1.10). Genes: aroD (NCTC13354_01211, A0A448PEZ9)
  3-dehydroquinate = 3-dehydroshikimate + H2O [RHEA:21096]
Step 4 of 7: shikimate dehydrogenase (NADP(+)) (EC 1.1.1.25). Genes: aroE (NCTC13354_00041, A0A448PBT1)
  shikimate + NADP(+) = 3-dehydroshikimate + NADPH + H(+) [RHEA:17737]
Step 6 of 7: 3-phosphoshikimate 1-carboxyvinyltransferase (EC 2.5.1.19). Genes: aroA (NCTC13354_01446, A0A448PFK1)
  3-phosphoshikimate + phosphoenolpyruvate = 5-O-(1-carboxyvinyl)-3-phosphoshikimate + phosphate [RHEA:21256]
Step 7 of 7: chorismate synthase (EC 4.2.3.5). Genes: aroC (NCTC13354_00133, A0A3S4Z425)
  5-O-(1-carboxyvinyl)-3-phosphoshikimate = chorismate + phosphate [RHEA:21020]
